glycolysis II (from fructose 6-phosphate) in Roseitalea porphyridii
Subsystem of Roseitalea-porphyridii (paromita98/RECONSTRUCTION-OF-GENOME-SCALE-METABOLIC-MODEL), a genome-scale metabolic model of Roseitalea porphyridii. It holds 39 reactions and 9 genes.

reaction | equation | compartment | EC | gene rule | PMID
rxn00459_c0: 2-phospho-D-glycerate hydro-lyase (phosphoenolpyruvate-forming) | 2-Phospho-D-glycerate <-> H2O + Phosphoenolpyruvate | cytosol | 4.2.1.11 | NZ_CP036532_1_1805867_1807093 | -
rxn00148_c0: ATP:pyruvate 2-O-phosphotransferase | H+ + ADP + Phosphoenolpyruvate -> Pyruvate + ATP | cytosol | 2.7.1.40 | NZ_CP036532_1_2995256_2993856 | -
rxn00147_c0: ATP:pyruvate,water phosphotransferase | H2O + Pyruvate + ATP -> Phosphate + 3 H+ + AMP + Phosphoenolpyruvate | cytosol | 2.7.9.2 | NZ_CP036532_1_1741062_1743389 | -
rxn00304_c0: GTP:pyruvate 2-O-phosphotransferase | H+ + Phosphoenolpyruvate + GDP -> Pyruvate + GTP | cytosol | 2.7.1.40 | NZ_CP036532_1_2995256_2993856 | -
rxn00411_c0: CTP:pyruvate 2-O-phosphotransferase | H+ + Phosphoenolpyruvate + CDP -> Pyruvate + CTP | cytosol | 2.7.1.40 | NZ_CP036532_1_2995256_2993856 | -
rxn00554_c0: CTP:D-fructose-6-phosphate 1-phosphotransferase | CTP + D-fructose-6-phosphate -> H+ + CDP + D-fructose-1,6-bisphosphate | cytosol | 2.7.1.11 | - | -
rxn00549_c0: D-Fructose-1,6-bisphosphate 1-phosphohydrolase | H2O + D-fructose-1,6-bisphosphate -> Phosphate + D-fructose-6-phosphate | cytosol | 3.1.3.11 | NZ_CP036532_1_2000403_1999471 | -
rxn00545_c0: ATP:D-fructose-6-phosphate 1-phosphotransferase | ATP + D-fructose-6-phosphate -> H+ + ADP + D-fructose-1,6-bisphosphate | cytosol | 2.7.1.11 | - | -
rxn00786_c0: D-fructose-1,6-bisphosphate D-glyceraldehyde-3-phosphate-lyase (glycerone-phosphate-forming) | D-fructose-1,6-bisphosphate <-> Glycerone-phosphate + Glyceraldehyde3-phosphate | cytosol | 4.1.2.13, 4.1.2.7 | NZ_CP036532_1_2950601_2949609 | -
rxn00747_c0: D-glyceraldehyde-3-phosphate aldose-ketose-isomerase | Glyceraldehyde3-phosphate <-> Glycerone-phosphate | cytosol | 5.3.1.1 | NZ_CP036532_1_1957552_1956806 | -
rxn01334_c0: Sedoheptulose 1,7-bisphosphate D-glyceraldehyde-3-phosphate-lyase | Sedoheptulose 1,7-bisphosphate <-> Glycerone-phosphate + D-Erythrose4-phosphate | cytosol | 4.1.2.13, 4.1.2.7 | NZ_CP036532_1_2950601_2949609 | -
rxn01870_c0: D-Fructose 1-phosphate D-glyceraldehyde-3-phosphate-lyase | D-fructose-1-phosphate <-> Glycerone-phosphate + D-Glyceraldehyde | cytosol | 4.1.2.13, 4.1.2.7 | NZ_CP036532_1_2950601_2949609 | -
rxn15116_c0: beta-D-fructose-1,6-bisphosphate D-glyceraldehyde-3-phosphate-lyase (glycerone-phosphate-forming) | 1,6-di-O-phosphonato-beta-D-fructofuranose <-> Glycerone-phosphate + Glyceraldehyde3-phosphate | cytosol | 4.1.2.13, 4.1.2.7 | NZ_CP036532_1_2950601_2949609 | -
rxn00781_c0: D-Glyceraldehyde-3-phosphate:NAD+ oxidoreductase(phosphorylating) | Phosphate + NAD + Glyceraldehyde3-phosphate <-> H+ + NADH + 1,3-Bisphospho-D-glycerate | cytosol | 1.2.1.12 | NZ_CP036532_1_2954053_2953058 | -
rxn01100_c0: ATP:3-phospho-D-glycerate 1-phosphotransferase | 3-Phosphoglycerate + ATP <-> ADP + 1,3-Bisphospho-D-glycerate | cytosol | 2.7.2.3 | NZ_CP036532_1_2951948_2950764 | -
rxn00556_c0: UTP:D-fructose-6-phosphate 1-phosphotransferase | UTP + D-fructose-6-phosphate -> H+ + UDP + D-fructose-1,6-bisphosphate | cytosol | 2.7.1.11 | - | -
rxn00557_c0: ITP:D-fructose-6-phosphate 1-phosphotransferase | ITP + D-fructose-6-phosphate -> H+ + IDP + D-fructose-1,6-bisphosphate | cytosol | 2.7.1.11 | - | -
rxn00517_c0: ITP:pyruvate 2-O-phosphotransferase | H+ + Phosphoenolpyruvate + IDP -> Pyruvate + ITP | cytosol | 2.7.1.40 | NZ_CP036532_1_2995256_2993856 | -
rxn01348_c0: ITP:Sedoheptulose 7-phosphate 1-phosphotransferase | ITP + Sedoheptulose7-phosphate -> H+ + IDP + Sedoheptulose 1,7-bisphosphate | cytosol | 2.7.1.11 | - | -
rxn02317_c0: ITP:D-Tagatose 6-phosphate 1-phosphotransferase | ITP + D-Tagatose 6-phosphate -> H+ + IDP + D-Tagatose 1,6-biphosphate | cytosol | 2.7.1.11 | - | -
rxn15066_c0: ITP:D-fructose-6-phosphate 1-phosphotransferase | ITP + 6-O-phosphonato-beta-D-fructofuranose -> H+ + IDP + 1,6-di-O-phosphonato-beta-D-fructofuranose | cytosol | 2.7.1.11 | - | -
rxn15494_c0: beta-D-Fructose 1,6-bisphosphate 1-phosphohydrolase | H2O + 1,6-di-O-phosphonato-beta-D-fructofuranose -> Phosphate + 6-O-phosphonato-beta-D-fructofuranose | cytosol | 3.1.3.11 | NZ_CP036532_1_2000403_1999471 | -
rxn15063_c0: CTP:D-fructose-6-phosphate 1-phosphotransferase | CTP + 6-O-phosphonato-beta-D-fructofuranose -> H+ + CDP + 1,6-di-O-phosphonato-beta-D-fructofuranose | cytosol | 2.7.1.11 | - | -
rxn33589_c0: Fructose-bisphosphatase | H2O + 1,6-di-O-phosphonato-beta-D-fructofuranose -> Phosphate + D-fructose-6-phosphate | cytosol | 3.1.3.11 | NZ_CP036532_1_2000403_1999471 | -
rxn15065_c0: UTP:D-fructose-6-phosphate 1-phosphotransferase | UTP + 6-O-phosphonato-beta-D-fructofuranose -> H+ + UDP + 1,6-di-O-phosphonato-beta-D-fructofuranose | cytosol | 2.7.1.11 | - | -
rxn15493_c0: ATP:D-fructose-6-phosphate 1-phosphotransferase | ATP + 6-O-phosphonato-beta-D-fructofuranose -> H+ + ADP + 1,6-di-O-phosphonato-beta-D-fructofuranose | cytosol | 2.7.1.11 | - | -
rxn01346_c0: CTP:Sedoheptulose 7-phosphate 1-phosphotransferase | CTP + Sedoheptulose7-phosphate -> H+ + CDP + Sedoheptulose 1,7-bisphosphate | cytosol | 2.7.1.11 | - | -
rxn02315_c0: CTP:D-Tagatose 6-phosphate 1-phosphotransferase | CTP + D-Tagatose 6-phosphate -> H+ + CDP + D-Tagatose 1,6-biphosphate | cytosol | 2.7.1.11 | - | -
rxn00460_c0: UTP:pyruvate 2-O-phosphotransferase | H+ + UDP + Phosphoenolpyruvate -> Pyruvate + UTP | cytosol | 2.7.1.40 | NZ_CP036532_1_2995256_2993856 | -
rxn01347_c0: UTP:Sedoheptulose 7-phosphate 1-phosphotransferase | UTP + Sedoheptulose7-phosphate -> H+ + UDP + Sedoheptulose 1,7-bisphosphate | cytosol | 2.7.1.11 | - | -
rxn02316_c0: UTP:D-Tagatose 6-phosphate 1-phosphotransferase | UTP + D-Tagatose 6-phosphate -> H+ + UDP + D-Tagatose 1,6-biphosphate | cytosol | 2.7.1.11 | - | -
rxn00840_c0: dATP:pyruvate 2-O-phosphotransferase | H+ + Phosphoenolpyruvate + dADP -> Pyruvate + dATP | cytosol | 2.7.1.40 | NZ_CP036532_1_2995256_2993856 | -
rxn01354_c0: dGTP:pyruvate 2-O-phosphotransferase | H+ + Phosphoenolpyruvate + dGDP -> Pyruvate + dGTP | cytosol | 2.7.1.40 | NZ_CP036532_1_2995256_2993856 | -
rxn01667_c0: NTP:pyruvate O2-phosphotransferase | H+ + Phosphoenolpyruvate + NDP -> Pyruvate + NTP | cytosol | 2.7.1.40 | NZ_CP036532_1_2995256_2993856 | -
rxn01104_c0: 2,3-bisphospho-D-glycerate 2-phosphohydrolase | H2O + DPG -> Phosphate + 2 H+ + 3-Phosphoglycerate | cytosol | 5.4.2.11, 3.1.3.13 | NZ_CP036532_1_265936_265319 | -
rxn01106_c0: 2-Phospho-D-glycerate 2,3-phosphomutase | 2-Phospho-D-glycerate <-> 3-Phosphoglycerate | cytosol | 5.4.2.11, 3.1.3.13 | NZ_CP036532_1_265936_265319 | -
rxn01343_c0: ATP:Sedoheptulose 7-phosphate 1-phosphotransferase | ATP + Sedoheptulose7-phosphate -> H+ + ADP + Sedoheptulose 1,7-bisphosphate | cytosol | 2.7.1.11 | - | -
rxn02314_c0: ATP:D-tagatose-6-phosphate 1-phosphotransferase | ATP + D-Tagatose 6-phosphate -> H+ + ADP + D-Tagatose 1,6-biphosphate | cytosol | 2.7.1.11 | - | -
rxn02936_c0: 3-Phospho-D-erythronate hydro-lyase | 3-Phospho-D-erythronate <-> H2O + Phosphoenol-4-deoxy-3-tetrulosonate | cytosol | 4.2.1.11 | NZ_CP036532_1_1805867_1807093 | -